Organism: Rosa chinensis
Source: RchinensisCyc enzyme list, placed on PMN pathways by enzyme name (computationally predicted pathway/genome database)

Steps:
1. S-adenosyl-L-methionine + 5-amino-1-(5-phospho-β-D-ribosyl)imidazole => 4-amino-2-methyl-5-(phosphooxymethyl)pyrimidine + 5'-deoxyadenosine + L-methionine + formate + carbon monoxide + 3 H+ (EC 4.1.99.17)
   enzyme: phosphomethylpyrimidine synthase, encoded by RcHm_v2.0_Chr5g0068641, RcHm_v2.0_Chr5g0068681, RcHm_v2.0_Chr5g0068691
2. 4-amino-2-methyl-5-(phosphooxymethyl)pyrimidine + ATP => 4-amino-2-methyl-5-(diphosphooxymethyl)pyrimidine + ADP (EC 2.7.4.7)
   enzyme: phosphomethylpyrimidine kinase, encoded by RcHm_v2.0_Chr7g0221201
3. glycine + a [protein]-L-cysteine + NAD+ => 2-carboxylate-4-methyl-5-beta-(ethyl adenosine 5-diphosphate) thiazole + nicotinamide + a [protein]-2-aminoprop-2-enoate + 3 H2O + 2 H+ (EC 2.4.2.60)
4. 2-carboxylate-4-methyl-5-beta-(ethyl adenosine 5-diphosphate) thiazole + H2O => AMP + 4-methyl-5-(2-phosphooxyethyl)thiazole + CO2 + H+
5. 4-methyl-5-(2-phosphooxyethyl)thiazole + 4-amino-2-methyl-5-(diphosphooxymethyl)pyrimidine + H+ => thiamine phosphate + diphosphate (EC 2.5.1.3)
   enzyme: thiamine phosphate synthase, encoded by RcHm_v2.0_Chr7g0217691, RcHm_v2.0_Chr7g0221201
6. thiamine phosphate + H2O => thiamine + phosphate (EC 3.1.3.100)
   no enzyme is linked to this step in the database
7. thiamine + ATP => H+ + thiamine diphosphate + AMP (EC 2.7.6.2)
   enzyme: thiamine pyrophosphokinase, encoded by RcHm_v2.0_Chr6g0293711, RcHm_v2.0_Chr2g0091041

Genes (7): RcHm_v2.0_Chr5g0068641, RcHm_v2.0_Chr5g0068681, RcHm_v2.0_Chr5g0068691, RcHm_v2.0_Chr7g0221201, RcHm_v2.0_Chr7g0217691, RcHm_v2.0_Chr6g0293711, RcHm_v2.0_Chr2g0091041

This is the pathway superpathway of thiamine diphosphate biosynthesis III (eukaryotes)

Identifier: THISYNARA-PWY
Synonyms: vitamin B1 biosynthesis IV (eukaryotes); thiamine diphosphate biosynthesis (plants)
Pathway class: Thiamine Biosynthesis
Sub-pathways: thiamine diphosphate biosynthesis IV (eukaryotes); 4-amino-2-methyl-5-diphosphomethylpyrimidine biosynthesis
Evidence in the reference record: computational

Summary (from the reference record of this pathway):
General Background Thiamine diphosphate, also known as vitamin B1, is known to play a fundamental role in energy metabolism. It is an essential cofactor for a variety of enzymes such as transketolase, pyruvate dehydrogenase, pyruvate decarboxylase, and α-ketoglutarate dehydrogenase [PMID 15326535]. Its discovery followed from the original early research on the anti-beriberi factor found in rice bran. Beriberi, a neurological disease, was particularly prevalent in Asia, where the refining of rice resulted in the removal of the thiamine-containing husk. Thiamine is synthesized de novo by microorganisms, plants and some lower eukaryotes (e.g. Plasmodium), but not by higher eukaryotes, which must obtain it through their diet. About This Pathway The thiamine biosynthesis pathway illustrated here has been most extensively studied in the yeast Saccharomyces cerevisiae and the plant Arabidopsis thaliana col. Thiamine phosphate is formed by the coupling of two moieties, the pyrimidine 4-amino-2-methyl-5-(diphosphomethyl)pyrimidine and the thiazole 4-methyl-5-(2-phosphooxyethyl)thiazole, which are produced by two different pathways. In eukaryotes thiamine phosphate is first dephosphorylated intothiamine, which is diphosphorylated to thiamine diphosphate, the activive form of thiamine. The occurrence of thiamine triphosphate in plants has also been demonstrated; however the physiological function of that compound remains to be shown [PMID 12943234]. While many of the enzymes involved in eukaryotic thiamine biosynthesis have been identified, most of the enzymes have not been extensively characterized at a biochemical level. Moreover, several steps in the pathway require further clarification. For example, the source of the sulfur in thiazole has not been identified, and the gene encoding the putative TMP phosphatase has not been discovered. The subcellular compartmentalization of thiamine biosynthesis is also a subject of on-going investigation. The Arabidopsis proteins TH1, ThiC, and TH1 all localize to the chloroplasts [PMID 18048325, 18332905, 17174261, 11575719], but THI1 can also localize to the mitochondria [PMID 11575719]. The downstream TPK1 and TPK2 enzymes are both cytosolic in Arabidopsis [PMID 17611796], suggesting that intermediates in the vitamin B1 biosynthesis pathway may need to be transported out of organelles for thiamine diphosphate synthesis to be completed. In addition, because TPP is used as a cofactor for enzymes present in different organelles, TPP transporters likely exist as well [PMID 17611796].
